# Arginine and proline metabolism - Flavobacterium nackdongense
KEGG pathway fnk00330
Organism: Flavobacterium nackdongense (Prokaryotes > Bacteria > Bacteroidota > Flavobacterium)
Genes are placed on KEGG's reference pathway by orthology. The organism may not use every step.
Class: Metabolism > Amino acid metabolism

Proline metabolism (module M00972, complete in this genome):
Step 1: L-Ornithine <=> L-Glutamate 5-semialdehyde. L-Ornithine + 2-Oxoglutarate <=> L-Glutamate 5-semialdehyde + L-Glutamate (R00667, EC 2.6.1.13). Catalysed by ornithine--oxo-acid transaminase: rocD (E1750_01780).
Step 2: L-Glutamate 5-semialdehyde <=> (S)-1-Pyrroline-5-carboxylate. L-Glutamate 5-semialdehyde <=> (S)-1-Pyrroline-5-carboxylate + H2O (R03314). Non-enzymatic.
Step 3: (S)-1-Pyrroline-5-carboxylate <=> L-Proline. L-Proline + NAD+ <=> (S)-1-Pyrroline-5-carboxylate + NADH + H+ (R01248, EC 1.5.1.2). Catalysed by pyrroline-5-carboxylate reductase: proC (E1750_10285). Alternatively: L-Proline + NADP+ <=> (S)-1-Pyrroline-5-carboxylate + NADPH + H+ (R01251, EC 1.5.1.2). Catalysed by pyrroline-5-carboxylate reductase: proC.
Step 4: L-Proline => (S)-1-Pyrroline-5-carboxylate. L-Proline + Quinone <=> (S)-1-Pyrroline-5-carboxylate + Hydroquinone (R01253, EC 1.5.5.2). Catalysed by proline dehydrogenase: E1750_00430.

Proline biosynthesis, glutamate => proline (module M00015, complete in this genome):
Step 1: L-Glutamate => L-Glutamyl 5-phosphate. ATP + L-Glutamate <=> ADP + L-Glutamyl 5-phosphate (R00239, EC 2.7.2.11). Catalysed by glutamate 5-kinase: proB (E1750_04260).
Step 2: L-Glutamyl 5-phosphate => L-Glutamate 5-semialdehyde. L-Glutamate 5-semialdehyde + Orthophosphate + NADP+ <=> L-Glutamyl 5-phosphate + NADPH + H+ (R03313, EC 1.2.1.41). Catalysed by glutamate-5-semialdehyde dehydrogenase: E1750_04255.
Step 3: L-Glutamate 5-semialdehyde <=> (S)-1-Pyrroline-5-carboxylate. L-Glutamate 5-semialdehyde <=> (S)-1-Pyrroline-5-carboxylate + H2O (R03314). Non-enzymatic.
Step 4: (S)-1-Pyrroline-5-carboxylate <=> L-Proline. Reaction R01251 (proC), as in step 3 of module M00972.

Polyamine biosynthesis, arginine => agmatine => putrescine => spermidine (module M00133, partly present):
Step 1: L-Arginine => Agmatine. L-Arginine <=> Agmatine + CO2 (R00566, EC 4.1.1.19). Catalysed by arginine decarboxylase: E1750_00415.
Step 2: Agmatine => Putrescine. Reaction R01157. No gene is listed for this step.
Step 3: New starting compound: S-Adenosyl-L-methionine => S-Adenosylmethioninamine. Reaction R00178. No gene is listed for this step.
Step 4: S-Adenosylmethioninamine + Putrescine => Spermidine. S-Adenosylmethioninamine + Putrescine <=> 5'-Methylthioadenosine + Spermidine (R01920, EC 2.5.1.16). Catalysed by spermidine synthase: E1750_00370.

Further reactions:
* N4-Acetylaminobutanal => 4-Acetamidobutanoate. N4-Acetylaminobutanal + NAD+ + H2O <=> 4-Acetamidobutanoate + NADH + H+ (R05050, EC 1.2.1.3). Catalysed by aldehyde dehydrogenase (NAD+): E1750_02705.
* L-Glutamate 5-semialdehyde => L-Glutamate. L-Glutamate 5-semialdehyde + NADP+ + H2O <=> L-Glutamate + NADPH + H+ (R13148, EC 1.2.1.88). Catalysed by 1-pyrroline-5-carboxylate dehydrogenase: pruA (E1750_08060).
* L-Arginine => L-Ornithine. L-Arginine + H2O <=> L-Ornithine + Urea (R00551, EC 3.5.3.1). Catalysed by arginase: E1750_01785.
* Agmatine => N-Carbamoylputrescine. Agmatine + H2O <=> N-Carbamoylputrescine + Ammonia (R01416, EC 3.5.3.12). Catalysed by agmatine deiminase: E1750_00755.
* N-Carbamoylputrescine => Putrescine. N-Carbamoylputrescine + H2O <=> Putrescine + CO2 + Ammonia (R01152, EC 3.5.1.53). Catalysed by N-carbamoylputrescine amidase: E1750_00775.
* 4-Aminobutyraldehyde => 4-Aminobutanoate. 4-Aminobutyraldehyde + NADP+ + H2O <=> 4-Aminobutanoate + NADPH + H+ (R01986, EC 1.2.1.3). Catalysed by aldehyde dehydrogenase (NAD+): E1750_02705.
* 4-Aminobutyraldehyde => 4-Aminobutanoate. 4-Aminobutyraldehyde + NAD+ + H2O <=> 4-Aminobutanoate + NADH + H+ (R02549, EC 1.2.1.3). Catalysed by aldehyde dehydrogenase (NAD+): E1750_02705.
* Putrescine => N-Acetylputrescine. Acetyl-CoA + Putrescine <=> CoA + N-Acetylputrescine (R01154, EC 2.3.1.57). Catalysed by diamine N-acetyltransferase: E1750_07060.
* L-Glutamate 5-semialdehyde => L-Glutamate. L-Glutamate 5-semialdehyde + NAD+ + H2O <=> L-Glutamate + NADH + H+ (R00245, EC 1.2.1.88). Catalysed by 1-pyrroline-5-carboxylate dehydrogenase: pruA.
* (S)-1-Pyrroline-5-carboxylate => L-Glutamate. (S)-1-Pyrroline-5-carboxylate + NAD+ + 2 H2O <=> L-Glutamate + NADH + H+ (R00707, EC 1.2.1.88). Catalysed by 1-pyrroline-5-carboxylate dehydrogenase: pruA.
* L-1-Pyrroline-3-hydroxy-5-carboxylate => Hydroxyproline. Hydroxyproline + NAD+ <=> L-1-Pyrroline-3-hydroxy-5-carboxylate + NADH + H+ (R03291, EC 1.5.1.2). Catalysed by pyrroline-5-carboxylate reductase: proC.
* L-1-Pyrroline-3-hydroxy-5-carboxylate => Hydroxyproline. Hydroxyproline + NADP+ <=> L-1-Pyrroline-3-hydroxy-5-carboxylate + NADPH + H+ (R03293, EC 1.5.1.2). Catalysed by pyrroline-5-carboxylate reductase: proC.
* L-4-Hydroxyglutamate semialdehyde => L-erythro-4-Hydroxyglutamate. L-erythro-4-Hydroxyglutamate + NADH + H+ <=> L-4-Hydroxyglutamate semialdehyde + NAD+ + H2O (R05051, EC 1.2.1.88). Catalysed by 1-pyrroline-5-carboxylate dehydrogenase: pruA.
* L-erythro-4-Hydroxyglutamate => (4R)-4-Hydroxy-2-oxoglutarate. L-erythro-4-Hydroxyglutamate + 2-Oxoglutarate <=> (4R)-4-Hydroxy-2-oxoglutarate + L-Glutamate (R05052, EC 2.6.1.1). Catalysed by aspartate aminotransferase: E1750_13165, E1750_15200.
* L-1-Pyrroline-3-hydroxy-5-carboxylate => L-erythro-4-Hydroxyglutamate. L-1-Pyrroline-3-hydroxy-5-carboxylate + NAD+ + 2 H2O <=> L-erythro-4-Hydroxyglutamate + NADH + H+ (R04444, EC 1.2.1.88). Catalysed by 1-pyrroline-5-carboxylate dehydrogenase: pruA.
* L-1-Pyrroline-3-hydroxy-5-carboxylate => L-erythro-4-Hydroxyglutamate. L-1-Pyrroline-3-hydroxy-5-carboxylate + NADP+ + 2 H2O <=> L-erythro-4-Hydroxyglutamate + NADPH + H+ (R04445, EC 1.2.1.88). Catalysed by 1-pyrroline-5-carboxylate dehydrogenase: pruA.
* Peptide => L-Proline. Peptide + H2O <=> L-Proline + Peptide (R00135, EC 3.4.11.5). Catalysed by proline iminopeptidase: E1750_01705.

Modules complete in this genome:
* Proline biosynthesis, glutamate => proline (M00015)
* Proline degradation, proline => glutamate (M00970)
* Proline metabolism (M00972)
